Organism: Bubo bubo. Proteins placed by automatic annotation (unreviewed entries).

Member: 4-hydroxybenzoate polyprenyltransferase (EC 2.5.1.39). Genes: ENSBOBG00000001741.1 (A0A8C0I903)
  menadiol + (2E,6E,10E)-geranylgeranyl diphosphate = menaquinol-4 + diphosphate [RHEA:74083]
  all-trans-decaprenyl diphosphate + 4-hydroxybenzoate = 4-hydroxy-3-(all-trans-decaprenyl)benzoate + diphosphate [RHEA:44564]

Pathway: menaquinone biosynthesis (quinol/quinone metabolism) in Bubo bubo.
